# Coenzyme metabolism > biotin biosynthesis > 7-keto-8-aminopelargonic acid (KAPA) synthase

Organism: Glycine max
Source: MapMan bin assignment (PLAZA 5.0)

Genes assigned to this bin (2):
- LOC100776585 (8-amino-7-oxononanoate synthase)
- LOC100820189 (8-amino-7-oxononanoate synthase)

Identifier: 7.6.1
Parent bin: Coenzyme metabolism > biotin biosynthesis
